# Secondary metabolism > phenolics > flavonoid biosynthesis > dihydroflavonols > flavanone 3-hydroxylase

Organism: Zostera marina
Source: MapMan bin assignment (PLAZA 5.0)

Genes assigned to this bin (7):
Zosma06g08180, Zosma06g20380, Zosma06g20310, Zosma06g20400, Zosma06g20370, Zosma06g20330, Zosma06g20350

Identifier: 9.2.2.5.3
Parent bin: Secondary metabolism > phenolics > flavonoid biosynthesis > dihydroflavonols
